EMBL GEMs Algoriphagus faecimaris DSM 23095: Nitrogen metabolism
Organism: Algoriphagus faecimaris DSM 23095
9 reactions and 9 genes.
The model file names no subsystems; reactions are grouped by the subsystem or pathway that their identifiers have in BiGG, VMH, KEGG or MetaCyc, so a group may be only a fragment of its pathway.

1. Agmatine deaminase (AGMDA), EC 3.5.3.12
   Agmatine + H2O => H+ + Ammonium + N-Carbamoylputrescine  (cytosol)
   Genes: WP_087939286.1

2. N-carbamoylputrescine amidohydrolase (CBPAH)
   2 H+ + 2 H2O + N-Carbamoylputrescine => Bicarbonate + Ammonium + Putrescine  (cytosol)
   Genes: WP_087939285.1

3. Allantoinase (ALLTN), EC 3.5.2.5
   Allantoin + H2O => Allantoate + H+  (cytosol)
   Genes: WP_087937833.1 or WP_087938844.1

4. GLYCL 2 (GLYCL_2), EC 2.1.2.10
   CO2 + 5,10-Methylenetetrahydrofolate + NADH + Ammonium => Glycine + NAD+ + 5,6,7,8-Tetrahydrofolate  (cytosol)
   Genes: WP_087938964.1

5. Carboxylic acid dissociation (H2CO3D)
   CO2 + H2O <=> Carbonic acid  (cytosol)
   Genes: WP_087938164.1 or WP_087940610.1

6. Nitrite Reductase (Ubiquinole-8, periplasm) (NTRIR3pp)
   3 Ubiquinol-8 [cytosol] + 2 H+ [periplasm] + Nitrite [periplasm] => 3 Ubiquinone-8 [cytosol] + 2 H2O [periplasm] + Ammonium [periplasm]

7. Nitrite Reductase (Menaquinole-8, periplasm) (NTRIR4pp)
   3 Menaquinol 8 [cytosol] + 2 H+ [periplasm] + Nitrite [periplasm] => 3 Menaquinone 8 [cytosol] + 2 H2O [periplasm] + Ammonium [periplasm]

8. Nitrite reductase (NADH) (NTRIRx)
   4 H+ + 3 NADH + Nitrite => H2O + 3 NAD+ + Ammonium hydroxide  (cytosol)
   Genes: WP_087940048.1 and WP_087941369.1

9. Ureidoglycolate hydrolase (UGLYCH), EC 3.5.3.19
   2 H+ + H2O + (-)-Ureidoglycolate => CO2 + Glyoxylate + 2 Ammonium  (cytosol)

Genes: WP_087939286.1, WP_087937833.1, WP_087938844.1, WP_087939285.1, WP_087938964.1, WP_087938164.1, WP_087940610.1, WP_087940048.1, WP_087941369.1